A KEGG organism pathway
Organism: Chlamydia crocodili (Prokaryotes > Bacteria > Chlamydiota > Chlamydia)
Genes are placed on KEGG's reference pathway by orthology. The organism may not use every step.
Only part of this genome's gene assignments is listed here.

[Reaction sequence 1 (genes listed for only part of it)]
Step 1: CO2 + D-Ribulose 1,5-bisphosphate => 3-Phospho-D-glycerate. Reaction R00024.
Step 2: 3-Phospho-D-glycerate => 3-Phospho-D-glyceroyl phosphate. ATP + 3-Phospho-D-glycerate <=> ADP + 3-Phospho-D-glyceroyl phosphate (R01512, EC 2.7.2.3). Catalysed by phosphoglycerate kinase: H9Q19_02730.
Step 3: 3-Phospho-D-glyceroyl phosphate => D-Glyceraldehyde 3-phosphate. D-Glyceraldehyde 3-phosphate + Orthophosphate + NAD+ <=> 3-Phospho-D-glyceroyl phosphate + NADH + H+ (R01061, EC 1.2.1.12). Catalysed by glyceraldehyde 3-phosphate dehydrogenase (phosphorylating): gap (H9Q19_03005).
Step 4: D-Glyceraldehyde 3-phosphate <=> Glycerone phosphate (R01015, EC 5.3.1.1). Catalysed by triosephosphate isomerase (TIM): H9Q19_04035.
Step 5: D-Glyceraldehyde 3-phosphate + Glycerone phosphate => D-Fructose 1,6-bisphosphate. D-Fructose 1,6-bisphosphate <=> Glycerone phosphate + D-Glyceraldehyde 3-phosphate (R01068, EC 4.1.2.13). Catalysed by fructose-bisphosphate aldolase, class I: H9Q19_04985.
Step 6: D-Fructose 1,6-bisphosphate => D-Fructose 6-phosphate. Reaction R00762.
Step 7: D-Fructose 6-phosphate + D-Glyceraldehyde 3-phosphate <=> D-Erythrose 4-phosphate + D-Xylulose 5-phosphate (R01067, EC 2.2.1.1). Catalysed by transketolase: H9Q19_01675.
Step 8: D-Erythrose 4-phosphate + Glycerone phosphate => Sedoheptulose 1,7-bisphosphate. Sedoheptulose 1,7-bisphosphate <=> Glycerone phosphate + D-Erythrose 4-phosphate (R01829, EC 4.1.2.13). Catalysed by fructose-bisphosphate aldolase, class I: H9Q19_04985.
Step 9: From the product of step 7: D-Erythrose 4-phosphate + D-Fructose 6-phosphate => Sedoheptulose 7-phosphate + D-Glyceraldehyde 3-phosphate. Sedoheptulose 7-phosphate + D-Glyceraldehyde 3-phosphate <=> D-Erythrose 4-phosphate + D-Fructose 6-phosphate (R08575, EC 2.2.1.2). Catalysed by transaldolase: tal (H9Q19_00650).
Step 10: From the product of step 8: Sedoheptulose 1,7-bisphosphate => Sedoheptulose 7-phosphate. Reaction R01845.
Step 11: Sedoheptulose 7-phosphate + D-Glyceraldehyde 3-phosphate <=> D-Ribose 5-phosphate + D-Xylulose 5-phosphate (R01641, EC 2.2.1.1). Catalysed by transketolase: H9Q19_01675.
Step 12: D-Ribose 5-phosphate <=> D-Ribulose 5-phosphate (R01056, EC 5.3.1.6). Catalysed by ribose 5-phosphate isomerase A: rpiA (H9Q19_00330).
Step 13: From the product of step 11: D-Xylulose 5-phosphate => D-Ribulose 5-phosphate. D-Ribulose 5-phosphate <=> D-Xylulose 5-phosphate (R01529, EC 5.1.3.1). Catalysed by ribulose-phosphate 3-epimerase: rpe (H9Q19_05260).
Step 14: D-Ribulose 5-phosphate => D-Ribulose 1,5-bisphosphate. Reaction R01523.

[Further reactions]
Oxaloacetate => (S)-Malate. (S)-Malate + NAD+ <=> Oxaloacetate + NADH + H+ (R00342, EC 1.1.1.37). Catalysed by malate dehydrogenase: H9Q19_00930.

Name of this pathway: Carbon fixation in photosynthetic organisms - Chlamydia crocodili
KEGG pathway ccrd00710
Class: Metabolism > Energy metabolism
